Path2Models BMID000000140701: Cyanoamino acid metabolism
Organism: Drosophila yakuba
5 reactions and 6 genes.
The model assigns no subsystems; reactions are grouped by the KEGG pathway of their KEGG reaction, so a group may be only a fragment of its pathway. Arrows are two-way because the pipeline did not curate directions.

1. 5,10-Methylenetetrahydrofolate:glycine hydroxymethyltransferase, EC 2.1.2.1
   (6R)-5,10-methylenetetrahydrofolate + H2O + glycine ⇌ L-serine + (6S)-5,6,7,8-tetrahydrofolate  (intracellular)
   Genes: Shmt or LOC6527171

2. (5-Glutamyl)-peptide:amino-acid 5-glutamyltransferase, EC 2.3.2.2
   H2O + gamma-Glutamyl-beta-cyanoalanine ⇌ H(+) + 3-cyano-L-alaninate + L-glutamate  (intracellular)
   Genes: LOC6531910 or LOC6525801 or LOC6523988

3. gamma-Glutamyl-beta-aminopropiononitrile amidohydrolase, EC 2.3.2.2
   H2O + gamma-glutamyl-beta-aminopropiononitrile ⇌ β-aminopropionitrile + L-glutamate  (intracellular)
   Genes: LOC6531910 or LOC6525801 or LOC6523988

4. L-aspartate:ammonia ligase (AMP-forming), EC 6.3.1.1, 6.3.5.4
   H(+) + diphosphate(3-) + AMP + L-asparagine zwitterion ⇌ NH4(+) + ATP + L-aspartate(1-)  (intracellular)
   Genes: AsnS

5. L-Asparagine amidohydrolase, EC 3.5.1.1, 3.5.1.38, 3.5.5.4
   NH4(+) + L-aspartate(1-) ⇌ L-asparagine zwitterion + H2O  (intracellular)
   Genes: AsnS